Organism: Actinidia chinensis

Inferred computationally, by protein orthology, from the curated rice pathway; names of forms and residue numbers follow that pathway's proteins.

Steps (the source gives no order):

Step 1: Translocation of FDML1:FDML2 heterodimer
Reaction: FDML1:FDML2 heterodimer → FDML1:FDML2 heterodimer
Compartment: cytosol
Where:
  FDML1:FDML2 heterodimer = complex of Homologues of FDML1, Ghost homologue of FDML2
  Homologues of FDML1 = any of CEY00_Acc25861, CEY00_Acc27722, CEY00_Acc03689, CEY00_Acc30272, CEY00_Acc33549

Step 2: Translocation of Hd3a:14-3-3 protein heterotetramer
Reaction: Hd3a:GF14C heterotetramer → Hd3a:GF14C heterotetramer
Compartment: cytosol
Where:
  Hd3a:GF14C heterotetramer = complex of 2 Homologues of 14-3-3 (LOC_Os02g36974), 2 Ghost homologue of Hd3a
  Homologues of 14-3-3 (LOC_Os02g36974) = any of CEY00_Acc04007, CEY00_Acc02249, CEY00_Acc04008

Participating genes (8): CEY00_Acc02249, CEY00_Acc03689, CEY00_Acc04007, CEY00_Acc04008, CEY00_Acc25861, CEY00_Acc27722, CEY00_Acc30272, CEY00_Acc33549

Name of the pathway: Flower development
Plant Reactome R-ACH-9609102; GO: flower development (GO:0009908)

Part of: Reproductive structure development